A KEGG organism pathway
Organism: Kineobactrum salinum (Prokaryotes > Bacteria > other Gammaproteobacteria > Kineobactrum)
The steps and any description are KEGG's general ones. This genome's genes are matched to them by orthology.

[Reaction sequence 1]
1. Pantothenate => D-4'-Phosphopantothenate. ATP + Pantothenate <=> ADP + D-4'-Phosphopantothenate (R03018, EC 2.7.1.33). Catalysed by type III pantothenate kinase: G3T16_12925.
2. D-4'-Phosphopantothenate => (R)-4'-Phosphopantothenoyl-L-cysteine. CTP + D-4'-Phosphopantothenate + L-Cysteine <=> CMP + Diphosphate + (R)-4'-Phosphopantothenoyl-L-cysteine (R04231, EC 6.3.2.5). Catalysed by phosphopantothenoylcysteine decarboxylase / phosphopantothenate---cysteine ligase: coaBC (G3T16_09155).
3. (R)-4'-Phosphopantothenoyl-L-cysteine => Pantetheine 4'-phosphate. (R)-4'-Phosphopantothenoyl-L-cysteine <=> Pantetheine 4'-phosphate + CO2 (R03269, EC 4.1.1.36). Catalysed by phosphopantothenoylcysteine decarboxylase / phosphopantothenate---cysteine ligase: coaBC.
4. Pantetheine 4'-phosphate <=> Dephospho-CoA. ATP + Pantetheine 4'-phosphate <=> Diphosphate + Dephospho-CoA (R03035, EC 2.7.7.3). Catalysed by pantetheine-phosphate adenylyltransferase: coaD (G3T16_09125).
5. Dephospho-CoA => CoA. ATP + Dephospho-CoA <=> ADP + CoA (R00130, EC 2.7.1.24). Catalysed by dephospho-CoA kinase: G3T16_15715.

[Reaction sequence 2 (genes listed for only part of it)]
1. L-Valine <=> 3-Methyl-2-oxobutanoic acid. L-Valine + 2-Oxoglutarate <=> 3-Methyl-2-oxobutanoic acid + L-Glutamate (R01214, EC 2.6.1.42). Catalysed by branched-chain amino acid aminotransferase: G3T16_10020, G3T16_03590.
2. 3-Methyl-2-oxobutanoic acid => 2-Dehydropantoate. 5,10-Methylenetetrahydrofolate + 3-Methyl-2-oxobutanoic acid + H2O <=> Tetrahydrofolate + 2-Dehydropantoate (R01226, EC 2.1.2.11). Catalysed by 3-methyl-2-oxobutanoate hydroxymethyltransferase: panB (G3T16_05170).
3. 2-Dehydropantoate <=> (R)-Pantoate. (R)-Pantoate + NADP+ <=> 2-Dehydropantoate + NADPH + H+ (R02472, EC 1.1.1.169). Catalysed by 2-dehydropantoate 2-reductase: G3T16_15860.
4. New starting compound: L-Aspartate => beta-Alanine. Reaction R00489. No gene is listed for this step.
5. (R)-Pantoate + beta-Alanine => Pantothenate. ATP + (R)-Pantoate + beta-Alanine <=> AMP + Diphosphate + Pantothenate (R02473, EC 6.3.2.1). Catalysed by pantoate--beta-alanine ligase: G3T16_05175.

[Further reactions]
- 3-Aminopropanal => beta-Alanine. 3-Aminopropanal + NAD+ + H2O <=> beta-Alanine + NADH + H+ (R00904, EC 1.2.1.3). Catalysed by aldehyde dehydrogenase (NAD+): G3T16_05635, G3T16_06255, G3T16_02670.
- Pantetheine 4'-phosphate <=> Dephospho-CoA. Dephospho-CoA + H2O <=> Pantetheine 4'-phosphate + AMP (R03036, EC 3.6.1.9). Catalysed by nucleoside triphosphate diphosphatase: mazG (G3T16_02750).
- Acyl-carrier protein => Pantetheine 4'-phosphate + Apo-[acyl-carrier protein]. Acyl-carrier protein + H2O <=> Pantetheine 4'-phosphate + Apo-[acyl-carrier protein] (R01623, EC 3.1.4.14). Catalysed by acyl carrier protein phosphodiesterase: G3T16_20335.
- Pyruvate => (S)-2-Acetolactate. (S)-2-Acetolactate + CO2 <=> 2 Pyruvate (R00226, EC 2.2.1.6). Catalysed by acetolactate synthase I/II/III large subunit: G3T16_05190, G3T16_06560, G3T16_08450, G3T16_14075, G3T16_02515, ilvB (G3T16_03475), G3T16_04485; acetolactate synthase I/III small subunit: ilvN (G3T16_14080).
- (S)-2-Acetolactate => (R)-2,3-Dihydroxy-3-methylbutanoate. (R)-2,3-Dihydroxy-3-methylbutanoate + NADP+ <=> (S)-2-Acetolactate + NADPH + H+ (R04439, EC 1.1.1.86). Catalysed by ketol-acid reductoisomerase: ilvC (G3T16_14085).
- (R)-2,3-Dihydroxy-3-methylbutanoate => 3-Methyl-2-oxobutanoic acid. (R)-2,3-Dihydroxy-3-methylbutanoate <=> 3-Methyl-2-oxobutanoic acid + H2O (R04441, EC 4.2.1.9). Catalysed by dihydroxy-acid dehydratase: ilvD (G3T16_09980).
- Pantetheine => Pantetheine 4'-phosphate. ATP + Pantetheine <=> ADP + Pantetheine 4'-phosphate (R02971, EC 2.7.1.33). Catalysed by type III pantothenate kinase: G3T16_12925.
- N-((R)-Pantothenoyl)-L-cysteine => (R)-4'-Phosphopantothenoyl-L-cysteine. ATP + N-((R)-Pantothenoyl)-L-cysteine <=> ADP + (R)-4'-Phosphopantothenoyl-L-cysteine (R04391, EC 2.7.1.33). Catalysed by type III pantothenate kinase: G3T16_12925.

Name of this pathway: Pantothenate and CoA biosynthesis - Kineobactrum salinum
KEGG pathway kim00770
Class: Metabolism > Metabolism of cofactors and vitamins

[Modules complete in this genome]
- Valine/isoleucine biosynthesis, pyruvate => valine / 2-oxobutanoate => isoleucine (M00019)
- Coenzyme A biosynthesis, pantothenate => CoA (M00120)
